Complex: Predicted complex IMPDH1-MOK-QTGAL-SETD4 and others
Organism: Homo sapiens
Complex Portal accession: CPX-14906

Components:
- IMPDH1 (Inosine-5'-monophosphate dehydrogenase 1, UniProt P20839)
- QTGAL (Queuosine-tRNA galactosyltransferase, UniProt Q67FW5)
- SLC25A44 (Solute carrier family 25 member 44, UniProt Q96H78)
- TRIM6 (Tripartite motif-containing protein 6, UniProt Q9C030)
- SETD4 (SET domain-containing protein 4, UniProt Q9NVD3)
- MOK (MAPK/MAK/MRK overlapping kinase, UniProt Q9UQ07)

hu.MAP: huMAP3_06459.1
Evidence: machine learning method evidence used in automatic assertion (ECO:0008004)